Organism: Populus trichocarpa
Source: MapMan bin assignment (PLAZA 5.0)

Genes assigned to this bin (3):
- LOC18104444 (receptor homology region, transmembrane domain- and RING domain-containing protein 2)
- LOC18099165 (receptor homology region, transmembrane domain- and RING domain-containing protein 1)
- LOC7475798 (receptor homology region, transmembrane domain- and RING domain-containing protein 2)

MapMan bin: Vesicle trafficking > post-Golgi trafficking > vacuolar protein sorting > storage vacuole sorting receptor (RMR)
Identifier: 22.3.3.2
Parent bin: Vesicle trafficking > post-Golgi trafficking > vacuolar protein sorting
